Organism: Amborella trichopoda
Source: MapMan bin assignment (PLAZA 5.0)

CPN60 chaperonin heterodimer (4):
ATR0317G042 ATR0680G092 ATR0691G214 ATR0752G160

Auxiliary co-chaperone (1):
ATR0681G200

Auxiliary co-chaperone (1):
ATR0665G403

Factor (2):
ATR0332G008, ATR0624G054

Factor (1):
ATR0680G103

Factor (1):
ATR0829G006

Factor (1):
ATR1120G202

MapMan bin: Photosynthesis > calvin cycle > ribulose-1,5-bisphosphat carboxylase/oxygenase (RuBisCo) activity > RuBisCo assembly
Identifier: 1.2.1.2
Parent bin: Photosynthesis > calvin cycle > ribulose-1,5-bisphosphat carboxylase/oxygenase (RuBisCo) activity
Child terms with annotated genes: Photosynthesis > calvin cycle > ribulose-1,5-bisphosphat carboxylase/oxygenase (RuBisCo) activity > RuBisCo assembly > CPN60 chaperonin heterodimer (4); Photosynthesis > calvin cycle > ribulose-1,5-bisphosphat carboxylase/oxygenase (RuBisCo) activity > RuBisCo assembly > auxiliary co-chaperone (CPN20) (1); Photosynthesis > calvin cycle > ribulose-1,5-bisphosphat carboxylase/oxygenase (RuBisCo) activity > RuBisCo assembly > auxiliary co-chaperone (CPN10) (1); Photosynthesis > calvin cycle > ribulose-1,5-bisphosphat carboxylase/oxygenase (RuBisCo) activity > RuBisCo assembly > assembly factor (RbcX) (2); Photosynthesis > calvin cycle > ribulose-1,5-bisphosphat carboxylase/oxygenase (RuBisCo) activity > RuBisCo assembly > assembly factor (RAF1) (1); Photosynthesis > calvin cycle > ribulose-1,5-bisphosphat carboxylase/oxygenase (RuBisCo) activity > RuBisCo assembly > assembly factor (RAF2) (1); Photosynthesis > calvin cycle > ribulose-1,5-bisphosphat carboxylase/oxygenase (RuBisCo) activity > RuBisCo assembly > assembly factor (BSD2) (1)
